Migut.L01319 targets
Mimulus guttatus, PlantRegMap

Method: promoter motif matches that lie in conserved elements or pass the FunTFBS conservation filter

Targets with a functional binding site (FunTFBS) (10):
Migut.J01355, Migut.L00582, Migut.M01052, Migut.M01569, Migut.M01388, Migut.A00105, Migut.G01278, Migut.O00482, Migut.A00104, Migut.E01720

Targets with a motif in a conserved element (21):
Migut.A00123, Migut.A00227, Migut.A00698, Migut.B00777, Migut.D00740, Migut.F00483, Migut.F00578, Migut.H02080, Migut.H02458, Migut.I00757, Migut.K00012, Migut.M00270, Migut.M01577, Migut.N00033, Migut.N00241, Migut.N00613, Migut.N01646, Migut.N02671, Migut.N03271, Migut.O00019, Migut.O00411
